MDP0000168681 targets
Malus domestica, PlantRegMap

Method: promoter scan with the factor's binding motif, no further support

Genes with the motif in their promoter (590):
MDP0000231819, MDP0000734433, MDP0000170125, MDP0000883627, MDP0000250382, MDP0000503107, MDP0000940313, MDP0000166921, MDP0000314135, MDP0000205719, MDP0000144252, MDP0000215329, MDP0000311782, MDP0000359467, MDP0000481655, MDP0000806266, MDP0000159212, MDP0000254363, MDP0000195491, MDP0000223193, MDP0000374965, MDP0000234247, MDP0000383893, MDP0000297148, MDP0000364164,
MDP0000575742, MDP0000293935, MDP0000178361, MDP0000319171, MDP0000421675, MDP0000319225, MDP0000163041, MDP0000305859, MDP0000158766, MDP0000146894, MDP0000579909, MDP0000177294, MDP0000359154, MDP0000339505, MDP0000241557, MDP0000177144, MDP0000356964, MDP0000544440, MDP0000222567, MDP0000131012, MDP0000264673, MDP0000530439, MDP0000264736, MDP0000175093, MDP0000182376,
MDP0000199883, MDP0000882895, MDP0000288917, MDP0000240478, MDP0000143163, MDP0000215299, MDP0000238718, MDP0000928829, MDP0000134482, MDP0000760071, MDP0000244331, MDP0000537425, MDP0000758050, MDP0000311054, MDP0000443502, MDP0000520807, MDP0000219312, MDP0000343055, MDP0000853497, MDP0000296708, MDP0000229943, MDP0000366869, MDP0000273481, MDP0000588934, MDP0000552923,
MDP0000339414, MDP0000187628, MDP0000776092, MDP0000290601, MDP0000158139, MDP0000155752, MDP0000437672, MDP0000124271, MDP0000449588, MDP0000320789, MDP0000217621, MDP0000150990, MDP0000437671, MDP0000809291, MDP0000204624, MDP0000232591, MDP0000148472, MDP0000277451, MDP0000305441, MDP0000269414, MDP0000189113, MDP0000258744, MDP0000289385, MDP0000885737, MDP0000149028,
MDP0000221833, MDP0000143143, MDP0000125604, MDP0000763059, MDP0000270764, MDP0000142084, MDP0000410792, MDP0000515871, MDP0000349798, MDP0000186783, MDP0000439439, MDP0000874020, MDP0000636541, MDP0000313999, MDP0000880181, MDP0000290170, MDP0000742981, MDP0000428397, MDP0000231646, MDP0000232642, MDP0000166730, MDP0000285032, MDP0000224106, MDP0000165277, MDP0000146112,
MDP0000940068, MDP0000284794, MDP0000234270, MDP0000135993, MDP0000090281, MDP0000857775, MDP0000543232, MDP0000618306, MDP0000182036, MDP0000923640, MDP0000290970, MDP0000532630, MDP0000530919, MDP0000668260, MDP0000177465, MDP0000197936, MDP0000312471, MDP0000896242, MDP0000165594, MDP0000870956, MDP0000301798, MDP0000454540, MDP0000596566, MDP0000221634, MDP0000125382,
MDP0000147527, MDP0000294331, MDP0000141121, MDP0000306760, MDP0000205346, MDP0000868063, MDP0000194215, MDP0000316396, MDP0000148689, MDP0000288253, MDP0000298650, MDP0000230718, MDP0000565847, MDP0000777008, MDP0000258286, MDP0000184204, MDP0000155390, MDP0000187568, MDP0000493374, MDP0000209236, MDP0000321469, MDP0000169133, MDP0000871403, MDP0000617637, MDP0000200236,
MDP0000354291, MDP0000295655, MDP0000312415, MDP0000250126, MDP0000230724, MDP0000648669, MDP0000146780, MDP0000175481, MDP0000249098, MDP0000138182, MDP0000250782, MDP0000680156, MDP0000274633, MDP0000307940, MDP0000202424, MDP0000700519, MDP0000507853, MDP0000374700, MDP0000257614, MDP0000268541, MDP0000152140, MDP0000275798, MDP0000125820, MDP0000179017, MDP0000463035,
MDP0000169812, MDP0000201775, MDP0000224544, MDP0000316304, MDP0000152232, MDP0000306151, MDP0000287109, MDP0000296432, MDP0000176049, MDP0000756575, MDP0000274205, MDP0000234265, MDP0000165292, MDP0000692632, MDP0000322387, MDP0000638465, MDP0000218929, MDP0000452431, MDP0000220565, MDP0000283491, MDP0000362891, MDP0000182943, MDP0000218691, MDP0000711956, MDP0000516623,
MDP0000134937, MDP0000287581, MDP0000129661, MDP0000291221, MDP0000350910, MDP0000352053, MDP0000259300, MDP0000186932, MDP0000285675, MDP0000172391, MDP0000201205, MDP0000359157, MDP0000199228, MDP0000357955, MDP0000357500, MDP0000410714, MDP0000343738, MDP0000318497, MDP0000441166, MDP0000246947, MDP0000952177, MDP0000254610, MDP0000241262, MDP0000256300, MDP0000264506,
MDP0000586400, MDP0000353945, MDP0000637607, MDP0000268313, MDP0000948379, MDP0000628662, MDP0000631106, MDP0000883782, MDP0000407152, MDP0000128927, MDP0000213999, MDP0000235045, MDP0000310803, MDP0000130864, MDP0000146062, MDP0000349911, MDP0000322433, MDP0000910069, MDP0000489043, MDP0000263589, MDP0000354434, MDP0000304326, MDP0000195538, MDP0000274737, MDP0000247951,
MDP0000213285, MDP0000211258, MDP0000345461, MDP0000149068, MDP0000224899, MDP0000179516, MDP0000803873, MDP0000680657, MDP0000212885, MDP0000131104, MDP0000768255, MDP0000294813, MDP0000320747, MDP0000928291, MDP0000360253, MDP0000905135, MDP0000283840, MDP0000221637, MDP0000172477, MDP0000585677, MDP0000207964, MDP0000798204, MDP0000225556, MDP0000242480, MDP0000298868,
MDP0000270853, MDP0000216107, MDP0000318423, MDP0000123018, MDP0000255705, MDP0000329348, MDP0000486532, MDP0000267421, MDP0000191837, MDP0000312936, MDP0000161525, MDP0000359313, MDP0000170968, MDP0000168177, MDP0000359266, MDP0000237378, MDP0000263091, MDP0000136670, MDP0000865477, MDP0000932789, MDP0000223250, MDP0000277042, MDP0000257911, MDP0000299967, MDP0000636876,
MDP0000825188, MDP0000142893, MDP0000359019, MDP0000206093, MDP0000858363, MDP0000783818, MDP0000185595, MDP0000534116, MDP0000371493, MDP0000341601, MDP0000884239, MDP0000757564, MDP0000119680, MDP0000233014, MDP0000200649, MDP0000430545, MDP0000294262, MDP0000264908, MDP0000243428, MDP0000688991, MDP0000637236, MDP0000236182, MDP0000305808, MDP0000168871, MDP0000257670,
MDP0000516305, MDP0000853499, MDP0000233283, MDP0000482564, MDP0000217373, MDP0000730107, MDP0000294847, MDP0000358798, MDP0000302183, MDP0000853195, MDP0000320563, MDP0000138216, MDP0000233724, MDP0000172662, MDP0000521151, MDP0000277869, MDP0000926322, MDP0000154794, MDP0000296577, MDP0000181915, MDP0000264837, MDP0000230582, MDP0000270450, MDP0000896238, MDP0000064909,
MDP0000774728, MDP0000667525, MDP0000281591, MDP0000248589, MDP0000127858, MDP0000141222, MDP0000437894, MDP0000249299, MDP0000356050, MDP0000453797, MDP0000243173, MDP0000142810, MDP0000252663, MDP0000232020, MDP0000316955, MDP0000257091, MDP0000415900, MDP0000179656, MDP0000305623, MDP0000414607, MDP0000698309, MDP0000142484, MDP0000883242, MDP0000617424, MDP0000333935,
MDP0000177828, MDP0000199255, MDP0000125949, MDP0000319942, MDP0000147678, MDP0000854831, MDP0000628580, MDP0000501503, MDP0000138898, MDP0000498524, MDP0000209369, MDP0000412237, MDP0000167758, MDP0000949534, MDP0000321881, MDP0000221409, MDP0000141416, MDP0000206991, MDP0000222279, MDP0000359093, MDP0000615684, MDP0000315602, MDP0000192671, MDP0000224814, MDP0000317542,
MDP0000240094, MDP0000324559, MDP0000324991, MDP0000217467, MDP0000203462, MDP0000291249, MDP0000285038, MDP0000241469, MDP0000574087, MDP0000643331, MDP0000130995, MDP0000289377, MDP0000164116, MDP0000850250, MDP0000133622, MDP0000227235, MDP0000446521, MDP0000137672, MDP0000292968, MDP0000234624, MDP0000139312, MDP0000724012, MDP0000295068, MDP0000143462, MDP0000313504,
MDP0000282616, MDP0000178618, MDP0000806717, MDP0000118890, MDP0000216662, MDP0000300667, MDP0000648495, MDP0000226743, MDP0000231454, MDP0000521630, MDP0000809280, MDP0000122397, MDP0000297031, MDP0000671122, MDP0000128723, MDP0000171683, MDP0000309120, MDP0000731838, MDP0000185039, MDP0000168632, MDP0000670959, MDP0000252209, MDP0000223446, MDP0000318499, MDP0000412859,
MDP0000348617, MDP0000421946, MDP0000034798, MDP0000275189, MDP0000121700, MDP0000337442, MDP0000200927, MDP0000314562, MDP0000686562, MDP0000124753, MDP0000698001, MDP0000636166, MDP0000610179, MDP0000693325, MDP0000368468, MDP0000288573, MDP0000323076, MDP0000904634, MDP0000576355, MDP0000667422, MDP0000464977, MDP0000162897, MDP0000273277, MDP0000425909, MDP0000654258,
MDP0000144780, MDP0000234805, MDP0000141961, MDP0000284363, MDP0000177686, MDP0000874759, MDP0000342113, MDP0000254936, MDP0000225557, MDP0000222134, MDP0000286083, MDP0000261049, MDP0000185853, MDP0000229285, MDP0000261002, MDP0000349570, MDP0000675952, MDP0000200812, MDP0000899816, MDP0000242191, MDP0000284910, MDP0000322133, MDP0000183257, MDP0000177256, MDP0000284274,
MDP0000171492, MDP0000137221, MDP0000283773, MDP0000787172, MDP0000139369, MDP0000181490, MDP0000211169, MDP0000858108, MDP0000139262, MDP0000176146, MDP0000124281, MDP0000191311, MDP0000351017, MDP0000911607, MDP0000833444, MDP0000156339, MDP0000233961, MDP0000312097, MDP0000509774, MDP0000257357, MDP0000284325, MDP0000126098, MDP0000899271, MDP0000233708, MDP0000218860,
MDP0000595966, MDP0000569996, MDP0000276264, MDP0000241310, MDP0000345605, MDP0000851476, MDP0000845685, MDP0000188297, MDP0000322624, MDP0000233448, MDP0000340176, MDP0000248951, MDP0000747281, MDP0000913255, MDP0000545337, MDP0000320497, MDP0000200895, MDP0000917315, MDP0000202391, MDP0000858290, MDP0000164376, MDP0000619822, MDP0000936450, MDP0000318592, MDP0000147450,
MDP0000149001, MDP0000219655, MDP0000121149, MDP0000244928, MDP0000392283, MDP0000268274, MDP0000238663, MDP0000264804, MDP0000311208, MDP0000922476, MDP0000298528, MDP0000821066, MDP0000682489, MDP0000425527, MDP0000736035
